MapMan bin: Cell wall organisation > cell wall proteins > hydroxyproline-rich glycoprotein activities > extensin activities > extensin glycosylation > extensin beta-1,3-arabinofuranosyltransferase (XEG113)
Species: Avicennia marina
Database: MapMan bin assignment (PLAZA 5.0)
Identifier: 21.4.1.3.3.3
Parent bin: Cell wall organisation > cell wall proteins > hydroxyproline-rich glycoprotein activities > extensin activities > extensin glycosylation

Genes assigned to this bin (1):
- MSTRG.25746
